Alpha-ribazole biosynthesis in Amycolatopsis bartoniae

Class: Nucleoside biosynthesis. Proteins placed by automatic annotation (unreviewed entries).

Sub-pathway: alpha-ribazole from 5,6-dimethylbenzimidazole
Step 1 of 2: nicotinate-nucleotide--dimethylbenzimidazole phosphoribosyltransferase (EC 2.4.2.21). Genes: cobU (GCM10017566_22260, A0A8H9MBV2), cobU (GCM10017566_68160, A0A8H9MFP9)
  5,6-dimethylbenzimidazole + nicotinate beta-D-ribonucleotide = alpha-ribazole 5'-phosphate + nicotinate + H(+) [RHEA:11196]
